Complex: Predicted complex C10orf71-DYRK1A-DYRK1B-KNDC1 and others
Organism: Homo sapiens
Complex Portal accession: CPX-19980

Components:
- LZTS3 (Leucine zipper putative tumor suppressor 3, UniProt O60299)
- DYRK1A (Dual specificity tyrosine-phosphorylation-regulated kinase 1A, UniProt Q13627)
- C10orf71 (Cardiac-enriched FHL2-interacting protein, UniProt Q711Q0)
- KNDC1 (Kinase non-catalytic C-lobe domain-containing protein 1, UniProt Q76NI1)
- LPIN2 (Phosphatidate phosphatase LPIN2, UniProt Q92539)
- DYRK1B (Dual specificity tyrosine-phosphorylation-regulated kinase 1B, UniProt Q9Y463)
- RAD54L2 (Helicase ARIP4, UniProt Q9Y4B4)

hu.MAP: huMAP3_14086.1
Evidence: machine learning method evidence used in automatic assertion (ECO:0008004)